Organism: Brachyspira intermedia PWS/A. Proteins placed by automatic annotation (unreviewed entries).

Sub-pathway: 5,6,7,8-tetrahydrofolate from 7,8-dihydrofolate
Step 1 of 1: dihydrofolate reductase (EC 1.5.1.3). Genes: folA (Bint_1732, G0EJ73)
  (6S)-5,6,7,8-tetrahydrofolate + NADP(+) = 7,8-dihydrofolate + NADPH + H(+) [RHEA:15009]

Pathway: tetrahydrofolate biosynthesis (cofactor biosynthesis) in Brachyspira intermedia PWS/A.
